AGORA2 Curvibacter gracilis ATCC BAA 807: Ubiquinone and other terpenoid-quinone biosynthesis
Organism: Curvibacter gracilis ATCC BAA 807
17 reactions and 5 genes.

reaction | equation | compartment | EC | gene rule | PMID
oxidoreductase | 2-Octaprenyl-3-methyl-6-methoxy-1,4-benzoquinone + Nicotinamide adenine dinucleotide phosphate - reduced + O2 => Water + Nicotinamide adenine dinucleotide phosphate + 2-Octaprenyl-3-methyl-5-hydroxy-6-methoxy-1,4-benzoquinone | cytosol | 1.14.13.- | L880_RS0125975 | -
3-demethylubiquinone-9 3-o-methyltransferase | S-Adenosyl-L-methionine + 2-Octaprenyl-3-methyl-5-hydroxy-6-methoxy-1,4-benzoquinone <=> S-Adenosyl-L-homocysteine + Ubiquinone-8 | cytosol | 2.1.1.64 | L880_RS0122590 | -
S-adenosylmethione:2-demthylmenaquinone methyltransferase (menaquinone 7), reversed | S-Adenosyl-L-homocysteine + proton + Menaquinone 7 => 2-Demethylmenaquinone 7 + S-Adenosyl-L-methionine | cytosol | 2.1.1.163 | - | -
1,4-dihydroxy-2-naphthoate polyprenyltransferase | 2-Demethylmenaquinone 7 + Carbon dioxide + Nicotinamide adenine dinucleotide - reduced + Diphosphate => 1,4-Dihydroxy-2-naphthoate + all-trans-Heptaprenyl diphosphate + Nicotinamide adenine dinucleotide | cytosol | 2.5.1.74 | - | -
1,4-dihydroxy-2-naphthoate octaprenyltransferase | 1,4-Dihydroxy-2-naphthoate + proton + all-trans-Octaprenyl diphosphate => 2-Demethylmenaquinol 8 + Carbon dioxide + Diphosphate | cytosol | 2.5.1.74 | - | -
S-adenosylmethione:2-demthylmenaquinole methyltransferase (menaquinone 8) | 2-Demethylmenaquinol 8 + S-Adenosyl-L-methionine => S-Adenosyl-L-homocysteine + proton + Menaquinol 8 | cytosol | 2.1.1.163 | - | -
3-Dimethylubiquinonol 3-methyltransferase | 2-Octaprenyl-3-methyl-5-hydroxy-6-methoxy-1,4-benzoquinol + S-Adenosyl-L-methionine => S-Adenosyl-L-homocysteine + proton + Ubiquinol-8 | cytosol | 2.1.1.64 | - | -
2-octaprenyl-6-hydroxyphenol methylase | 2-Octaprenyl-6-hydroxyphenol + S-Adenosyl-L-methionine => 2-Octaprenyl-6-methoxyphenol + S-Adenosyl-L-homocysteine + proton | cytosol | 2.1.1.222, 2.1.1.64 | L880_RS0122590 | -
2-octaprenyl-6-methoxyphenol hydroxylase (anaerobic) | 2-Octaprenyl-6-methoxyphenol + 2 ATP + 3 Water + Nicotinamide adenine dinucleotide => 2-Octaprenyl-6-methoxy-1,4-benzoquinol + 2 ADP + 3 proton + Nicotinamide adenine dinucleotide - reduced + 2 hydrogenphosphate | cytosol | 1.14.13.- | - | -
2-Octaprenyl-6-methoxy-benzoquinol methylase | 2-Octaprenyl-6-methoxy-1,4-benzoquinol + S-Adenosyl-L-methionine => 2-Octaprenyl-3-methyl-6-methoxy- 1,4-benzoquinol + S-Adenosyl-L-homocysteine + proton | cytosol | 2.1.1.201 | - | -
2-Octaprenyl-3-methyl-6-methoxy-1,4-benzoquinol hydroxylase (anaerobic) | 2-Octaprenyl-3-methyl-6-methoxy- 1,4-benzoquinol + 2 ATP + 3 Water + Nicotinamide adenine dinucleotide => 2-Octaprenyl-3-methyl-5-hydroxy-6-methoxy-1,4-benzoquinol + 2 ADP + 3 proton + Nicotinamide adenine dinucleotide - reduced + 2 hydrogenphosphate | cytosol | 1.14.13.- | - | -
Chorismate pyruvate lyase | chorismate => 4-hydroxybenzoate + Pyruvate | cytosol | 4.1.3.40 | - | -
Hydroxybenzoate octaprenyltransferase | 4-hydroxybenzoate + all-trans-Octaprenyl diphosphate => 3-Octaprenyl-4-hydroxybenzoate + Diphosphate | cytosol | 2.5.1.39 | L880_RS0115550 | -
Octaprenyl-hydroxybenzoate decarboxylase | 3-Octaprenyl-4-hydroxybenzoate + proton => 2-Octaprenylphenol + Carbon dioxide | cytosol | 4.1.1.- | - | -
R04987 | 2-Octaprenylphenol + proton + Nicotinamide adenine dinucleotide phosphate - reduced + O2 => 2-Octaprenyl-6-hydroxyphenol + Water + Nicotinamide adenine dinucleotide phosphate | cytosol | 1.14.13.- | L880_RS0127540 | -
2-Octaprenylphenol hydroxylase (anaerobic) | 2-Octaprenylphenol + 2 ATP + 3 Water + Nicotinamide adenine dinucleotide => 2-Octaprenyl-6-hydroxyphenol + 2 ADP + 3 proton + Nicotinamide adenine dinucleotide - reduced + 2 hydrogenphosphate | cytosol | - | - | -
2-succinyl-6-hydroxy-2,4-cyclohexadiene-1-carboxylate synthase | 2-Succinyl-5-enolpyruvyl-6-hydroxy-3-cyclohexene-1-carboxylate => 2-Succinyl-6-hydroxy-2,4-cyclohexadiene-1-carboxylate + Pyruvate | cytosol | 4.2.99.20 | L880_RS0106135 | -